A KEGG organism pathway
Organism: Paenibacillus konkukensis (Prokaryotes > Bacteria > Bacilli > Paenibacillus)
Derived from the reference map by orthology, which does not show that the pathway is active here.

Reactions:
* L-Glutamate => L-Glutamyl 5-phosphate. ATP + L-Glutamate <=> ADP + L-Glutamyl 5-phosphate (R00239, EC 2.7.2.11). Catalysed by glutamate 5-kinase: proB (SK3146_06392).
* L-Glutamyl 5-phosphate => L-Glutamate 5-semialdehyde. L-Glutamate 5-semialdehyde + Orthophosphate + NADP+ <=> L-Glutamyl 5-phosphate + NADPH + H+ (R03313, EC 1.2.1.41). Catalysed by glutamate-5-semialdehyde dehydrogenase: proA_2 (SK3146_06391).

This pathway is Carbapenem biosynthesis - Paenibacillus konkukensis.
KEGG pathway pkp00332
Class: Metabolism > Biosynthesis of other secondary metabolites

Carbapenems are broad-spectrum beta-lactam antibiotics, which are often considered as the antibiotics of last resort. A naturally occurring carbapenem, thienamycin, was first discovered in Streptomyces cattleya. This diagram shows how a simple carbapenem, carbapenem-3-carboxylate, is synthesized from malonyl-CoA and pyrroline-5-carboxylate. For structurally complex carbapenems, such as thienamycin, olivanic acid, epi-thienamycin and carbapenems of the OA-6129 group, uncertainty remains about the mechanism and timing for the inversion of the C-5 carbapenam bridgehead, the desaturation of the C-2/C-3 bond and the attachment of the C-2 and C-6 side chains.
